Organism: Solanum lycopersicum
Source: MapMan bin assignment (MapMan store resource 539)

Genes assigned to this bin (1):
- LOC101263813 (vacuolar protein-sorting-associated protein 33 homolog)

MapMan bin: Vesicle trafficking > multi-pathway trafficking regulation > vesicle tethering > HOPS/CORVET tethering complexes > component VPS33
Identifier: 22.5.2.9.4
Parent bin: Vesicle trafficking > multi-pathway trafficking regulation > vesicle tethering > HOPS/CORVET tethering complexes
